Organism: Homo sapiens

Components:
CACNG3 (Voltage-dependent calcium channel gamma-3 subunit, UniProt O60359)
CCDC51 (Mitochondrial potassium channel, UniProt Q96ER9)

hu.MAP: huMAP3_02653.1
Evidence: machine learning method evidence used in automatic assertion (ECO:0008004)

Complex: Predicted complex CACNG3-CCDC51
Complex Portal accession: CPX-18136